Selenocysteinyl-tRNA(Sec) biosynthesis in Litoreibacter meonggei

Class: Aminoacyl-tRNA biosynthesis. Proteins placed by automatic annotation (unreviewed entries).

Sub-pathway: L-seryl-tRNA(Sec) from L-serine and tRNA(Sec)
Step 1 of 1: serine--tRNA ligase (EC 6.1.1.11). Genes: serS (BCF46_0458, A0A497X4X1)
  tRNA(Sec) + L-serine + ATP = L-seryl-tRNA(Sec) + AMP + diphosphate + H(+) [RHEA:42580]
  tRNA(Ser) + L-serine + ATP = L-seryl-tRNA(Ser) + AMP + diphosphate + H(+) [RHEA:12292]
